Organism: Perkinsus chesapeaki. Proteins placed by automatic annotation (unreviewed entries).

Other members. Genes: FOL47_001670 (A0A7J6MIB9), THNSL1 (FOL47_009007, A0A7J6MT58)

Pathway: L-threonine biosynthesis (amino-acid biosynthesis) in Perkinsus chesapeaki.
